16bestgem Scytosiphon promiscuus MALE: nitric oxide biosynthesis II (mammals)
Organism: Scytosiphon promiscuus
3 reactions and 10 genes.

- L-arginino-succinate ⇌ L-arginine + fumarate in the cytosol. N-(L-Argininosuccinate) arginie-lyase, encoded by (S_promiscuus_M_contig5_14399_1) or (S_promiscuus_M_contig1_219_1 and S_promiscuus_M_contig1_221_1).
- 2 L-arginine + 3 NADPH + H+ + 4 dioxygen → 2 L-citrulline + 2 nitric oxide + 3 NADP+ + 4 H2O in the cytosol. nitric-oxide synthase, encoded by (S_promiscuus_M_contig24_7177_1 and S_promiscuus_M_contig24_7176_1) or (S_promiscuus_M_contig71_17610_1) or (S_promiscuus_M_contig24_7176_1 and S_promiscuus_M_contig24_7177_1 and S_promiscuus_M_contig24_7178_1 and S_promiscuus_M_contig24_7175_1 and S_promiscuus_M_contig24_7179_1).
- L-aspartate + L-citrulline + ATP → H+ + L-arginino-succinate + diphosphate + AMP in the cytosol. L-Citrulline:L-aspartate ligase (AMP-forming), encoded by S_promiscuus_M_contig36_11208_1.